Pathway: Caprolactam degradation - Shimwellia blattae
KEGG pathway ebt00930
Organism: Shimwellia blattae (Prokaryotes > Bacteria > Enterobacteria > Shimwellia)
Derived from the reference map by orthology, which does not show that the pathway is active here.
Class: Metabolism > Xenobiotics biodegradation and metabolism

Reactions:
- 5-Carboxy-2-pentenoyl-CoA => (3S)-3-Hydroxyadipyl-CoA. 5-Carboxy-2-pentenoyl-CoA + H2O <=> (3S)-3-Hydroxyadipyl-CoA (R06942, EC 4.2.1.17). Catalysed by enoyl-CoA hydratase: paaF (EBL_c16610); 3-hydroxyacyl-CoA dehydrogenase / enoyl-CoA hydratase / 3-hydroxybutyryl-CoA epimerase: fadJ (EBL_c12140); 3-hydroxyacyl-CoA dehydrogenase / enoyl-CoA hydratase / 3-hydroxybutyryl-CoA epimerase / enoyl-CoA isomerase: fadB (EBL_c37460).
- (3S)-3-Hydroxyadipyl-CoA => 3-Oxoadipyl-CoA. (3S)-3-Hydroxyadipyl-CoA + NAD+ <=> 3-Oxoadipyl-CoA + NADH + H+ (R06941, EC 1.1.1.35). Catalysed by 3-hydroxyacyl-CoA dehydrogenase / enoyl-CoA hydratase / 3-hydroxybutyryl-CoA epimerase: fadJ; 3-hydroxyacyl-CoA dehydrogenase / enoyl-CoA hydratase / 3-hydroxybutyryl-CoA epimerase / enoyl-CoA isomerase: fadB.
